# Valine, leucine and isoleucine degradation - Rana temporaria (common frog)
KEGG pathway rtem00280
Organism: Rana temporaria (common frog) (Eukaryotes > Animals > Amphibians > Anura)
The steps and any description are KEGG's general ones. This genome's genes are matched to them by orthology.
Class: Metabolism > Amino acid metabolism

## Leucine degradation, leucine => acetoacetate + acetyl-CoA (module M00036, complete in this genome)
1) L-Leucine <=> 4-Methyl-2-oxopentanoate. L-Leucine + 2-Oxoglutarate <=> 4-Methyl-2-oxopentanoate + L-Glutamate (R01090, EC 2.6.1.42). Catalysed by branched-chain amino acid aminotransferase: 120915315, BCAT1 (120932758).
2) 4-Methyl-2-oxopentanoate + Enzyme N6-(lipoyl)lysine => [Dihydrolipoyllysine-residue (2-methylpropanoyl)transferase] S-(3-methylbutanoyl)dihydrolipoyllysine. 4-Methyl-2-oxopentanoate + Thiamin diphosphate <=> 3-Methyl-1-hydroxybutyl-ThPP + CO2 (R07601, EC 1.2.4.4). Catalysed by 2-oxoisovalerate dehydrogenase E1 component subunit alpha: BCKDHA (120913381); 2-oxoisovalerate dehydrogenase E1 component subunit beta: BCKDHB (120937066), 120942826. Then: 3-Methyl-1-hydroxybutyl-ThPP + Enzyme N6-(lipoyl)lysine <=> [Dihydrolipoyllysine-residue (2-methylpropanoyl)transferase] S-(3-methylbutanoyl)dihydrolipoyllysine + Thiamin diphosphate (R07602, EC 1.2.4.4). Catalysed by 2-oxoisovalerate dehydrogenase E1 component subunit alpha: BCKDHA; 2-oxoisovalerate dehydrogenase E1 component subunit beta: BCKDHB, 120942826.
3) [Dihydrolipoyllysine-residue (2-methylpropanoyl)transferase] S-(3-methylbutanoyl)dihydrolipoyllysine => 3-Methylbutanoyl-CoA + Enzyme N6-(dihydrolipoyl)lysine. 3-Methylbutanoyl-CoA + Enzyme N6-(dihydrolipoyl)lysine <=> CoA + [Dihydrolipoyllysine-residue (2-methylpropanoyl)transferase] S-(3-methylbutanoyl)dihydrolipoyllysine (R04097, EC 2.3.1.168). Catalysed by 2-oxoisovalerate dehydrogenase E2 component (dihydrolipoyl transacylase): DBT (120945625).
4) Enzyme N6-(dihydrolipoyl)lysine => Enzyme N6-(lipoyl)lysine. Enzyme N6-(dihydrolipoyl)lysine + NAD+ <=> Enzyme N6-(lipoyl)lysine + NADH + H+ (R07618, EC 1.8.1.4). Catalysed by dihydrolipoyl dehydrogenase: DLD (120931784).
5) From the product of step 3: 3-Methylbutanoyl-CoA => 3-Methylcrotonyl-CoA. 3-Methylbutanoyl-CoA + FAD <=> 3-Methylcrotonyl-CoA + FADH2 (R04095, EC 1.3.8.4, 1.3.8.7). Catalysed by acyl-CoA dehydrogenase: ACADM (120946011); isovaleryl-CoA dehydrogenase: IVD (120921129).
6) 3-Methylcrotonyl-CoA => 3-Methylglutaconyl-CoA. ATP + 3-Methylcrotonyl-CoA + HCO3- <=> ADP + Orthophosphate + 3-Methylglutaconyl-CoA (R04138, EC 6.4.1.4). Catalysed by 3-methylcrotonyl-CoA carboxylase alpha subunit: MCCC1 (120936794); 3-methylcrotonyl-CoA carboxylase beta subunit: MCCC2 (120930226), 120946040.
7) 3-Methylglutaconyl-CoA <=> (S)-3-Hydroxy-3-methylglutaryl-CoA. (S)-3-Hydroxy-3-methylglutaryl-CoA <=> 3-Methylglutaconyl-CoA + H2O (R02085, EC 4.2.1.18). Catalysed by methylglutaconyl-CoA hydratase: AUH (120941454).
8) (S)-3-Hydroxy-3-methylglutaryl-CoA => Acetoacetate. (S)-3-Hydroxy-3-methylglutaryl-CoA <=> Acetyl-CoA + Acetoacetate (R01360, EC 4.1.3.4). Catalysed by hydroxymethylglutaryl-CoA lyase: 120931567, HMGCLL1 (120936990).

## Propanoyl-CoA metabolism, propanoyl-CoA => succinyl-CoA (module M00741, complete in this genome)
1) Propanoyl-CoA => (S)-Methylmalonyl-CoA. ATP + Propanoyl-CoA + HCO3- <=> ADP + Orthophosphate + (S)-Methylmalonyl-CoA (R01859, EC 6.4.1.3). Catalysed by propionyl-CoA carboxylase alpha subunit: PCCA (120926335); propionyl-CoA carboxylase beta subunit: PCCB (120936406).
2) (S)-Methylmalonyl-CoA <=> (R)-Methylmalonyl-CoA. (R)-Methylmalonyl-CoA <=> (S)-Methylmalonyl-CoA (R02765, EC 5.1.99.1). Catalysed by methylmalonyl-CoA/ethylmalonyl-CoA epimerase: MCEE (120931404).
3) (R)-Methylmalonyl-CoA <=> Succinyl-CoA (R00833, EC 5.4.99.2). Catalysed by methylmalonyl-CoA mutase: MMUT (120936229).

## Further reactions
- 3-Methyl-2-oxobutanoic acid + Thiamin diphosphate => 2-Methyl-1-hydroxypropyl-ThPP. 3-Methyl-2-oxobutanoic acid + Thiamin diphosphate <=> 2-Methyl-1-hydroxypropyl-ThPP + CO2 (R07599, EC 1.2.4.4). Catalysed by 2-oxoisovalerate dehydrogenase E1 component subunit alpha: BCKDHA; 2-oxoisovalerate dehydrogenase E1 component subunit beta: BCKDHB, 120942826.
- 2-Methyl-1-hydroxypropyl-ThPP + Enzyme N6-(lipoyl)lysine <=> [Dihydrolipoyllysine-residue (2-methylpropanoyl)transferase] S-(2-methylpropanoyl)dihydrolipoyllysine + Thiamin diphosphate (R07600, EC 1.2.4.4). Catalysed by 2-oxoisovalerate dehydrogenase E1 component subunit alpha: BCKDHA; 2-oxoisovalerate dehydrogenase E1 component subunit beta: BCKDHB, 120942826.
- (S)-3-Methyl-2-oxopentanoic acid + Thiamin diphosphate => 2-Methyl-1-hydroxybutyl-ThPP. (S)-3-Methyl-2-oxopentanoic acid + Thiamin diphosphate <=> 2-Methyl-1-hydroxybutyl-ThPP + CO2 (R07603, EC 1.2.4.4). Catalysed by 2-oxoisovalerate dehydrogenase E1 component subunit alpha: BCKDHA; 2-oxoisovalerate dehydrogenase E1 component subunit beta: BCKDHB, 120942826.
- Enzyme N6-(lipoyl)lysine + 2-Methyl-1-hydroxybutyl-ThPP => [Dihydrolipoyllysine-residue (2-methylpropanoyl)transferase] S-(2-methylbutanoyl)dihydrolipoyllysine + Thiamin diphosphate. 2-Methyl-1-hydroxybutyl-ThPP + Enzyme N6-(lipoyl)lysine <=> [Dihydrolipoyllysine-residue (2-methylpropanoyl)transferase] S-(2-methylbutanoyl)dihydrolipoyllysine + Thiamin diphosphate (R07604, EC 1.2.4.4). Catalysed by 2-oxoisovalerate dehydrogenase E1 component subunit alpha: BCKDHA; 2-oxoisovalerate dehydrogenase E1 component subunit beta: BCKDHB, 120942826.
- [Dihydrolipoyllysine-residue (2-methylpropanoyl)transferase] S-(2-methylbutanoyl)dihydrolipoyllysine => (S)-2-Methylbutanoyl-CoA + Enzyme N6-(dihydrolipoyl)lysine. (S)-2-Methylbutanoyl-CoA + Enzyme N6-(dihydrolipoyl)lysine <=> CoA + [Dihydrolipoyllysine-residue (2-methylpropanoyl)transferase] S-(2-methylbutanoyl)dihydrolipoyllysine (R03174, EC 2.3.1.168). Catalysed by 2-oxoisovalerate dehydrogenase E2 component (dihydrolipoyl transacylase): DBT.
- (S)-2-Methylbutanoyl-CoA => 2-Methylbut-2-enoyl-CoA. (S)-2-Methylbutanoyl-CoA + Acceptor <=> 2-Methylbut-2-enoyl-CoA + Reduced acceptor (R03172, EC 1.3.8.1, 1.3.8.5, 1.3.8.7). Catalysed by butyryl-CoA dehydrogenase: ACADS (120937080); acyl-CoA dehydrogenase: ACADM; short-chain 2-methylacyl-CoA dehydrogenase: ACADSB (120946704).
- 2-Methylbut-2-enoyl-CoA => (2S,3S)-3-Hydroxy-2-methylbutanoyl-CoA. (2S,3S)-3-Hydroxy-2-methylbutanoyl-CoA <=> 2-Methylbut-2-enoyl-CoA + H2O (R04204, EC 4.2.1.17). Catalysed by enoyl-CoA hydratase: ECHS1 (120909108); enoyl-CoA hydratase / 3-hydroxyacyl-CoA dehydrogenase / 3,2-trans-enoyl-CoA isomerase: EHHADH (120943840); enoyl-CoA hydratase / long-chain 3-hydroxyacyl-CoA dehydrogenase: HADHA (120936094).
- (2S,3S)-3-Hydroxy-2-methylbutanoyl-CoA <=> 2-Methylacetoacetyl-CoA. (2S,3S)-3-Hydroxy-2-methylbutanoyl-CoA + NAD+ <=> 2-Methylacetoacetyl-CoA + NADH + H+ (R04203, EC 1.1.1.178, 1.1.1.35). Catalysed by 3-hydroxyacyl-CoA dehydrogenase: HADH (120917966); enoyl-CoA hydratase / 3-hydroxyacyl-CoA dehydrogenase / 3,2-trans-enoyl-CoA isomerase: EHHADH; 3-hydroxyacyl-CoA dehydrogenase / 3-hydroxy-2-methylbutyryl-CoA dehydrogenase: HSD17B10 (120913022).
- 2-Methylacetoacetyl-CoA => Propanoyl-CoA + Acetyl-CoA. Propanoyl-CoA + Acetyl-CoA <=> CoA + 2-Methylacetoacetyl-CoA (R00927, EC 2.3.1.16). Catalysed by acetyl-CoA acyltransferase 2: ACAA2 (120926716), 120943975; acetyl-CoA acyltransferase: HADHB (120936095); acetyl-CoA acyltransferase 1: ACAA1 (120940478).
- Acetyl-CoA <=> Acetoacetyl-CoA. 2 Acetyl-CoA <=> CoA + Acetoacetyl-CoA (R00238, EC 2.3.1.16, 2.3.1.9). Catalysed by acetyl-CoA C-acetyltransferase: ACAT1 (120929267), ACAT2 (120937575); acetyl-CoA acyltransferase 2: ACAA2, 120943975; acetyl-CoA acyltransferase: HADHB; acetyl-CoA acyltransferase 1: ACAA1.
- Acetyl-CoA + Acetoacetyl-CoA => (S)-3-Hydroxy-3-methylglutaryl-CoA. (S)-3-Hydroxy-3-methylglutaryl-CoA + CoA <=> Acetyl-CoA + H2O + Acetoacetyl-CoA (R01978, EC 2.3.3.10). Catalysed by hydroxymethylglutaryl-CoA synthase: HMGCS1 (120927956).
- [Dihydrolipoyllysine-residue (2-methylpropanoyl)transferase] S-(2-methylpropanoyl)dihydrolipoyllysine => 2-Methylpropanoyl-CoA + Enzyme N6-(dihydrolipoyl)lysine. 2-Methylpropanoyl-CoA + Enzyme N6-(dihydrolipoyl)lysine <=> CoA + [Dihydrolipoyllysine-residue (2-methylpropanoyl)transferase] S-(2-methylpropanoyl)dihydrolipoyllysine (R02662, EC 2.3.1.168). Catalysed by 2-oxoisovalerate dehydrogenase E2 component (dihydrolipoyl transacylase): DBT.
- 2-Methylpropanoyl-CoA => 2-Methylprop-2-enoyl-CoA. 2-Methylpropanoyl-CoA + Acceptor <=> 2-Methylprop-2-enoyl-CoA + Reduced acceptor (R02661, EC 1.3.8.1, 1.3.8.5, 1.3.8.7, 1.3.99.-). Catalysed by butyryl-CoA dehydrogenase: ACADS; acyl-CoA dehydrogenase: ACADM; short-chain 2-methylacyl-CoA dehydrogenase: ACADSB; isobutyryl-CoA dehydrogenase: ACAD8 (120915667).
- 2-Methylprop-2-enoyl-CoA => (S)-3-Hydroxyisobutyryl-CoA. 2-Methylprop-2-enoyl-CoA + H2O <=> (S)-3-Hydroxyisobutyryl-CoA (R04224, EC 4.2.1.17). Catalysed by enoyl-CoA hydratase: ECHS1; enoyl-CoA hydratase / 3-hydroxyacyl-CoA dehydrogenase / 3,2-trans-enoyl-CoA isomerase: EHHADH; enoyl-CoA hydratase / long-chain 3-hydroxyacyl-CoA dehydrogenase: HADHA.
- (S)-3-Hydroxyisobutyryl-CoA => (S)-3-Hydroxyisobutyrate. (S)-3-Hydroxyisobutyryl-CoA + H2O <=> CoA + (S)-3-Hydroxyisobutyrate (R05064, EC 3.1.2.4). Catalysed by 3-hydroxyisobutyryl-CoA hydrolase: HIBCH (120943701).
- (S)-3-Hydroxyisobutyrate <=> (S)-Methylmalonate semialdehyde. (S)-3-Hydroxyisobutyrate + NAD+ <=> (S)-Methylmalonate semialdehyde + NADH + H+ (R05066, EC 1.1.1.31). Catalysed by 3-hydroxyisobutyrate dehydrogenase: HIBADH (120940214).
- (S)-Methylmalonate semialdehyde => Methylmalonate. (S)-Methylmalonate semialdehyde + NAD+ + H2O <=> Methylmalonate + NADH + H+ (R03869, EC 1.2.1.3). Catalysed by aldehyde dehydrogenase (NAD+): ALDH16A1 (120916579), ALDH3A2 (120926739), ALDH2 (120933332), ALDH1B1 (120946206); aldehyde dehydrogenase family 9 member A1: ALDH9A1 (120945531); aldehyde dehydrogenase family 7 member A1: ALDH7A1 (120932308).
- Methylmalonate => (R)-Methylmalonyl-CoA. Methylmalonate + CoA + ATP <=> (R)-Methylmalonyl-CoA + AMP + Diphosphate (R03383, EC 6.2.1.-). Catalysed by malonyl-CoA/methylmalonyl-CoA synthetase: ACSF3 (120917967).
- (S)-Methylmalonate semialdehyde => Methylmalonate. Methylmalonate + Hydrogen peroxide <=> (S)-Methylmalonate semialdehyde + Oxygen + H2O (R03871, EC 1.2.3.1). Catalysed by aldehyde oxidase: 120943718, 120943719, 120943720, 120943721.
- 3-Methylcrotonyl-CoA <=> 3-Hydroxyisovaleryl-CoA. 3-Hydroxyisovaleryl-CoA <=> 3-Methylcrotonyl-CoA + H2O (R04137, EC 4.2.1.17). Catalysed by enoyl-CoA hydratase: ECHS1; enoyl-CoA hydratase / 3-hydroxyacyl-CoA dehydrogenase / 3,2-trans-enoyl-CoA isomerase: EHHADH; enoyl-CoA hydratase / long-chain 3-hydroxyacyl-CoA dehydrogenase: HADHA.
- Acetoacetate <=> Acetoacetyl-CoA. Succinyl-CoA + Acetoacetate <=> Succinate + Acetoacetyl-CoA (R00410, EC 2.8.3.5). Catalysed by 3-oxoacid CoA-transferase: OXCT1 (120927876).
- Acetoacetate => Acetoacetyl-CoA. ATP + Acetoacetate + CoA <=> AMP + Diphosphate + Acetoacetyl-CoA (R01357, EC 6.2.1.16). Catalysed by acetoacetyl-CoA synthetase: AACS (120935094).
- L-Valine <=> 3-Methyl-2-oxobutanoic acid. L-Valine + 2-Oxoglutarate <=> 3-Methyl-2-oxobutanoic acid + L-Glutamate (R01214, EC 2.6.1.42). Catalysed by branched-chain amino acid aminotransferase: 120915315, BCAT1.
- (R)-3-Amino-2-methylpropanoate <=> 2-Methyl-3-oxopropanoate. (R)-3-Amino-2-methylpropanoate + Pyruvate <=> 2-Methyl-3-oxopropanoate + L-Alanine (R02050, EC 2.6.1.40). Catalysed by alanine-glyoxylate transaminase / (R)-3-amino-2-methylpropionate-pyruvate transaminase: AGXT2 (120927521).
- 2-Methyl-3-oxopropanoate => Propanoyl-CoA. 2-Methyl-3-oxopropanoate + CoA + NAD+ <=> Propanoyl-CoA + CO2 + NADH + H+ (R00922, EC 1.2.1.27). Catalysed by malonate-semialdehyde dehydrogenase (acetylating) / methylmalonate-semialdehyde dehydrogenase: ALDH6A1 (120920987).
- L-Isoleucine => (S)-3-Methyl-2-oxopentanoic acid. L-Isoleucine + H2O + Oxygen <=> (S)-3-Methyl-2-oxopentanoic acid + Ammonia + Hydrogen peroxide (R02197, EC 1.4.3.2). Catalysed by L-amino-acid oxidase: 120915363, 120915364, 120915365, 120915366.
- L-Isoleucine <=> (S)-3-Methyl-2-oxopentanoic acid. L-Isoleucine + 2-Oxoglutarate <=> (S)-3-Methyl-2-oxopentanoic acid + L-Glutamate (R02199, EC 2.6.1.42). Catalysed by branched-chain amino acid aminotransferase: 120915315, BCAT1.
- L-3-Aminoisobutanoate <=> (S)-Methylmalonate semialdehyde. L-3-Aminoisobutanoate + 2-Oxoglutarate <=> (S)-Methylmalonate semialdehyde + L-Glutamate (R04188, EC 2.6.1.22). Catalysed by 4-aminobutyrate aminotransferase / (S)-3-amino-2-methylpropionate transaminase: ABAT (120943601).

## Modules complete in this genome
- Leucine degradation, leucine => acetoacetate + acetyl-CoA (M00036)
- Propanoyl-CoA metabolism, propanoyl-CoA => succinyl-CoA (M00741)
